A KEGG organism pathway
Organism: Thalassospira marina (Prokaryotes > Bacteria > Alphaproteobacteria > Thalassospira)
Genes are placed on KEGG's reference pathway by orthology. The organism may not use every step.

Reaction sequence 1:
Step 1: 5-Phospho-alpha-D-ribose 1-diphosphate + L-Glutamine => 5-Phosphoribosylamine. 5-Phosphoribosylamine + Diphosphate + L-Glutamate <=> L-Glutamine + 5-Phospho-alpha-D-ribose 1-diphosphate + H2O (R01072, EC 2.4.2.14). Catalysed by amidophosphoribosyltransferase: CSC3H3_11905.
Step 2: 5-Phosphoribosylamine => 5'-Phosphoribosylglycinamide. ATP + 5-Phosphoribosylamine + Glycine <=> ADP + Orthophosphate + 5'-Phosphoribosylglycinamide (R04144, EC 6.3.4.13). Catalysed by phosphoribosylamine---glycine ligase: CSC3H3_03360.
Step 3: 5'-Phosphoribosylglycinamide => 5'-Phosphoribosyl-N-formylglycinamide. 10-Formyltetrahydrofolate + 5'-Phosphoribosylglycinamide <=> Tetrahydrofolate + 5'-Phosphoribosyl-N-formylglycinamide (R04325, EC 2.1.2.2). Catalysed by phosphoribosylglycinamide formyltransferase 1: CSC3H3_06230.
Step 4: 5'-Phosphoribosyl-N-formylglycinamide => 2-(Formamido)-N1-(5'-phosphoribosyl)acetamidine. ATP + 5'-Phosphoribosyl-N-formylglycinamide + L-Glutamine + H2O <=> ADP + Orthophosphate + 2-(Formamido)-N1-(5'-phosphoribosyl)acetamidine + L-Glutamate (R04463, EC 6.3.5.3). Catalysed by phosphoribosylformylglycinamidine synthase subunit PurS: CSC3H3_13845; phosphoribosylformylglycinamidine synthase subunit PurQ / glutaminase: CSC3H3_13850; phosphoribosylformylglycinamidine synthase subunit PurL: CSC3H3_13855.
Step 5: 2-(Formamido)-N1-(5'-phosphoribosyl)acetamidine => Aminoimidazole ribotide. ATP + 2-(Formamido)-N1-(5'-phosphoribosyl)acetamidine <=> ADP + Orthophosphate + Aminoimidazole ribotide (R04208, EC 6.3.3.1). Catalysed by phosphoribosylformylglycinamidine cyclo-ligase: CSC3H3_06235.
Step 6: Aminoimidazole ribotide => 5-Carboxyamino-1-(5-phospho-D-ribosyl)imidazole. ATP + Aminoimidazole ribotide + HCO3- <=> ADP + Orthophosphate + 5-Carboxyamino-1-(5-phospho-D-ribosyl)imidazole (R07404, EC 6.3.4.18). Catalysed by 5-(carboxyamino)imidazole ribonucleotide synthase: CSC3H3_13015.
Step 7: 5-Carboxyamino-1-(5-phospho-D-ribosyl)imidazole <=> 1-(5-Phospho-D-ribosyl)-5-amino-4-imidazolecarboxylate (R07405, EC 5.4.99.18). Catalysed by 5-(carboxyamino)imidazole ribonucleotide mutase: purE (CSC3H3_13010).
Step 8: 1-(5-Phospho-D-ribosyl)-5-amino-4-imidazolecarboxylate <=> 1-(5'-Phosphoribosyl)-5-amino-4-(N-succinocarboxamide)-imidazole. ATP + 1-(5-Phospho-D-ribosyl)-5-amino-4-imidazolecarboxylate + L-Aspartate <=> ADP + Orthophosphate + 1-(5'-Phosphoribosyl)-5-amino-4-(N-succinocarboxamide)-imidazole (R04591, EC 6.3.2.6). Catalysed by phosphoribosylaminoimidazole-succinocarboxamide synthase: CSC3H3_13840.
Step 9: 1-(5'-Phosphoribosyl)-5-amino-4-(N-succinocarboxamide)-imidazole <=> 1-(5'-Phosphoribosyl)-5-amino-4-imidazolecarboxamide. 1-(5'-Phosphoribosyl)-5-amino-4-(N-succinocarboxamide)-imidazole <=> Fumarate + 1-(5'-Phosphoribosyl)-5-amino-4-imidazolecarboxamide (R04559, EC 4.3.2.2). Catalysed by adenylosuccinate lyase: CSC3H3_13805.
Step 10: 1-(5'-Phosphoribosyl)-5-amino-4-imidazolecarboxamide => 1-(5'-Phosphoribosyl)-5-formamido-4-imidazolecarboxamide. 10-Formyltetrahydrofolate + 1-(5'-Phosphoribosyl)-5-amino-4-imidazolecarboxamide <=> Tetrahydrofolate + 1-(5'-Phosphoribosyl)-5-formamido-4-imidazolecarboxamide (R04560, EC 2.1.2.3). Catalysed by phosphoribosylaminoimidazolecarboxamide formyltransferase / IMP cyclohydrolase: purH (CSC3H3_18355).
Step 11: 1-(5'-Phosphoribosyl)-5-formamido-4-imidazolecarboxamide <=> IMP. IMP + H2O <=> 1-(5'-Phosphoribosyl)-5-formamido-4-imidazolecarboxamide (R01127, EC 3.5.4.10). Catalysed by phosphoribosylaminoimidazolecarboxamide formyltransferase / IMP cyclohydrolase: purH.

Reaction sequence 2 (genes listed for only part of it):
Step 1: AMP => IMP. Reaction R00181. No gene is listed for this step.
Step 2: IMP => Inosine. IMP + H2O <=> Inosine + Orthophosphate (R01126, EC 3.1.3.5). Catalysed by 5'-nucleotidase: CSC3H3_10895; 5'/3'-nucleotidase: CSC3H3_09195; 5'-nucleotidase / UDP-sugar diphosphatase: CSC3H3_08775.
Step 3: From the substrate of step 1: AMP => Adenosine. AMP + H2O <=> Adenosine + Orthophosphate (R00183, EC 3.1.3.5). Catalysed by 5'-nucleotidase: CSC3H3_10895; 5'/3'-nucleotidase: CSC3H3_09195; 5'-nucleotidase / UDP-sugar diphosphatase: CSC3H3_08775.
Step 4: Adenosine => Inosine. Adenosine + H2O <=> Inosine + Ammonia (R01560, EC 3.5.4.4). Catalysed by adenosine deaminase: CSC3H3_11235; purine-nucleoside/S-methyl-5'-thioadenosine phosphorylase / adenosine deaminase: CSC3H3_15515.
Step 5: Inosine <=> Hypoxanthine. Inosine + Orthophosphate <=> Hypoxanthine + alpha-D-Ribose 1-phosphate (R01863, EC 2.4.2.1). Catalysed by purine-nucleoside phosphorylase: CSC3H3_08805; purine-nucleoside/S-methyl-5'-thioadenosine phosphorylase / adenosine deaminase: CSC3H3_15515.
Step 6: Hypoxanthine => Xanthine. Hypoxanthine + NAD+ + H2O <=> Xanthine + NADH + H+ (R01768, EC 1.17.1.4). Catalysed by xanthine dehydrogenase small subunit: xdhA (CSC3H3_17560); xanthine dehydrogenase large subunit: xdhB (CSC3H3_17555).
Step 7: Xanthine => Urate. Xanthine + NAD+ + H2O <=> Urate + NADH + H+ (R02103, EC 1.17.1.4). Catalysed by xanthine dehydrogenase small subunit: xdhA; xanthine dehydrogenase large subunit: xdhB.

Reaction sequence 3:
Step 1: IMP => Xanthosine 5'-phosphate. IMP + NAD+ + H2O <=> Xanthosine 5'-phosphate + NADH + H+ (R01130, EC 1.1.1.205). Catalysed by IMP dehydrogenase: CSC3H3_05380.
Step 2: Xanthosine 5'-phosphate => GMP. ATP + Xanthosine 5'-phosphate + Ammonia <=> AMP + Diphosphate + GMP (R01230, EC 6.3.5.2). Catalysed by GMP synthase (glutamine-hydrolysing): CSC3H3_05400, CSC3H3_08765, CSC3H3_15485. Alternatively: ATP + Xanthosine 5'-phosphate + L-Glutamine + H2O <=> AMP + Diphosphate + GMP + L-Glutamate (R01231, EC 6.3.5.2). Catalysed by GMP synthase (glutamine-hydrolysing): CSC3H3_05400, CSC3H3_08765, CSC3H3_15485.
Step 3: GMP <=> GDP. ATP + GMP <=> ADP + GDP (R00332, EC 2.7.4.8). Catalysed by guanylate kinase: CSC3H3_11810.
Step 4: GDP <=> GTP. ATP + GDP <=> ADP + GTP (R00330, EC 2.7.4.6). Catalysed by nucleoside-diphosphate kinase: CSC3H3_06210.

Reaction sequence 4:
Step 1: IMP => N6-(1,2-Dicarboxyethyl)-AMP. GTP + IMP + L-Aspartate <=> GDP + Orthophosphate + N6-(1,2-Dicarboxyethyl)-AMP (R01135, EC 6.3.4.4). Catalysed by adenylosuccinate synthase: CSC3H3_08240.
Step 2: N6-(1,2-Dicarboxyethyl)-AMP => AMP. N6-(1,2-Dicarboxyethyl)-AMP <=> Fumarate + AMP (R01083, EC 4.3.2.2). Catalysed by adenylosuccinate lyase: CSC3H3_13805.
Step 3: AMP <=> ADP. ATP + AMP <=> 2 ADP (R00127, EC 2.7.4.3). Catalysed by adenylate kinase: CSC3H3_05930.
Step 4: ADP <=> ATP. ATP + NDP <=> ADP + Nucleoside triphosphate (R00331, EC 2.7.4.6). Catalysed by nucleoside-diphosphate kinase: CSC3H3_06210.

Reaction sequence 5:
Step 1: ADP => dADP. dADP + Thioredoxin disulfide + H2O <=> Thioredoxin + ADP (R02017, EC 1.17.4.1). Catalysed by ribonucleoside-diphosphate reductase alpha chain: CSC3H3_01215, CSC3H3_07265, CSC3H3_11975; ribonucleoside-diphosphate reductase beta chain: CSC3H3_01210, CSC3H3_11970.
Step 2: dADP <=> dATP. ATP + dADP <=> ADP + dATP (R01137, EC 2.7.4.6). Catalysed by nucleoside-diphosphate kinase: CSC3H3_06210.
Step 3: New starting compound: GDP => dGDP. dGDP + Thioredoxin disulfide + H2O <=> GDP + Thioredoxin (R02019, EC 1.17.4.1). Catalysed by ribonucleoside-diphosphate reductase alpha chain: CSC3H3_01215, CSC3H3_07265, CSC3H3_11975; ribonucleoside-diphosphate reductase beta chain: CSC3H3_01210, CSC3H3_11970.
Step 4: dGDP <=> dGTP. ATP + dGDP <=> ADP + dGTP (R01857, EC 2.7.4.6). Catalysed by nucleoside-diphosphate kinase: CSC3H3_06210.
Step 5: New starting compound: CDP => dCDP. dCDP + Thioredoxin disulfide + H2O <=> Thioredoxin + CDP (R02024, EC 1.17.4.1). Catalysed by ribonucleoside-diphosphate reductase alpha chain: CSC3H3_01215, CSC3H3_07265, CSC3H3_11975; ribonucleoside-diphosphate reductase beta chain: CSC3H3_01210, CSC3H3_11970.
Step 6: dCDP => dCTP. ATP + dCDP <=> ADP + dCTP (R02326, EC 2.7.4.6). Catalysed by nucleoside-diphosphate kinase: CSC3H3_06210.
Step 7: New starting compound: UDP => dUDP. dUDP + Thioredoxin disulfide + H2O <=> Thioredoxin + UDP (R02018, EC 1.17.4.1). Catalysed by ribonucleoside-diphosphate reductase alpha chain: CSC3H3_01215, CSC3H3_07265, CSC3H3_11975; ribonucleoside-diphosphate reductase beta chain: CSC3H3_01210, CSC3H3_11970.
Step 8: dUDP => dUTP. ATP + dUDP <=> ADP + dUTP (R02331, EC 2.7.4.6). Catalysed by nucleoside-diphosphate kinase: CSC3H3_06210.

Reaction sequence 6:
Step 1: GMP => Guanosine. GMP + H2O <=> Guanosine + Orthophosphate (R01227, EC 3.1.3.5). Catalysed by 5'-nucleotidase: CSC3H3_10895; 5'/3'-nucleotidase: CSC3H3_09195; 5'-nucleotidase / UDP-sugar diphosphatase: CSC3H3_08775.
Step 2: Guanosine <=> Guanine. Guanosine + Orthophosphate <=> Guanine + alpha-D-Ribose 1-phosphate (R02147, EC 2.4.2.1). Catalysed by purine-nucleoside phosphorylase: CSC3H3_08805; purine-nucleoside/S-methyl-5'-thioadenosine phosphorylase / adenosine deaminase: CSC3H3_15515.
Step 3: Guanine => Xanthine. Guanine + H2O <=> Xanthine + Ammonia (R01676, EC 3.5.4.3). Catalysed by guanine deaminase: CSC3H3_17545.
Step 4: Xanthine => Urate. Reaction R02103 (xdhA, xdhB), as in step 7 of reaction sequence 2.

Reaction sequence 7 (genes listed for only part of it):
Step 1: Xanthine => Urate. Reaction R02103 (xdhA, xdhB), as in step 7 of reaction sequence 2.
Step 2: Urate => 5-Hydroxyisourate. Reaction R02106 or R09514. No gene is listed for this step.
Step 3: 5-Hydroxyisourate => 5-Hydroxy-2-oxo-4-ureido-2,5-dihydro-1H-imidazole-5-carboxylate. 5-Hydroxyisourate + H2O <=> 5-Hydroxy-2-oxo-4-ureido-2,5-dihydro-1H-imidazole-5-carboxylate (R06601, EC 3.5.2.17). Catalysed by 5-hydroxyisourate hydrolase: uraH (CSC3H3_17565).
Step 4: 5-Hydroxy-2-oxo-4-ureido-2,5-dihydro-1H-imidazole-5-carboxylate => (S)-Allantoin. 5-Hydroxy-2-oxo-4-ureido-2,5-dihydro-1H-imidazole-5-carboxylate <=> (S)-Allantoin + CO2 (R06604, EC 4.1.1.97). Catalysed by 2-oxo-4-hydroxy-4-carboxy-5-ureidoimidazoline decarboxylase: uraD (CSC3H3_17575).
Step 5: (S)-Allantoin <=> Allantoate. (S)-Allantoin + H2O <=> Allantoate (R02425, EC 3.5.2.5). Catalysed by allantoinase: CSC3H3_21040; allantoinase: CSC3H3_17570.
Step 6: Allantoate <=> Urea. Allantoate + H2O <=> (S)-Ureidoglycolate + Urea (R02422, EC 3.5.3.4). Catalysed by allantoicase: alc (CSC3H3_17580).

Further reactions:
D-Ribose 5-phosphate => 5-Phospho-alpha-D-ribose 1-diphosphate. ATP + D-Ribose 5-phosphate <=> AMP + 5-Phospho-alpha-D-ribose 1-diphosphate (R01049, EC 2.7.6.1). Catalysed by ribose-phosphate pyrophosphokinase: CSC3H3_15505.
1-(5'-Phosphoribosyl)-5-amino-4-imidazolecarboxamide <=> 5-Amino-4-imidazolecarboxyamide. 1-(5'-Phosphoribosyl)-5-amino-4-imidazolecarboxamide + Diphosphate <=> 5-Amino-4-imidazolecarboxyamide + 5-Phospho-alpha-D-ribose 1-diphosphate (R04378, EC 2.4.2.7). Catalysed by adenine phosphoribosyltransferase: CSC3H3_07800.
AMP => Adenine. AMP + H2O <=> Adenine + D-Ribose 5-phosphate (R00182, EC 3.2.2.4). Catalysed by AMP nucleosidase: CSC3H3_03260.
Adenine => Hypoxanthine. Adenine + H2O <=> Hypoxanthine + Ammonia (R01244, EC 3.5.4.2). Catalysed by adenine deaminase: ade (CSC3H3_10905), CSC3H3_20850.
Hypoxanthine => IMP. IMP + Diphosphate <=> Hypoxanthine + 5-Phospho-alpha-D-ribose 1-diphosphate (R01132, EC 2.4.2.8). Catalysed by hypoxanthine phosphoribosyltransferase: hpt (CSC3H3_12515).
Adenine <=> Deoxyadenosine. Deoxyadenosine + Orthophosphate <=> Adenine + 2-Deoxy-D-ribose 1-phosphate (R02557, EC 2.4.2.1). Catalysed by purine-nucleoside phosphorylase: CSC3H3_08805.
dAMP <=> dADP. ATP + dAMP <=> ADP + dADP (R01547, EC 2.7.4.3). Catalysed by adenylate kinase: CSC3H3_05930.
dAMP <=> Deoxyadenosine. dAMP + H2O <=> Deoxyadenosine + Orthophosphate (R02088, EC 3.1.3.5, 3.1.3.89). Catalysed by 5'-nucleotidase: CSC3H3_10895; 5'/3'-nucleotidase: CSC3H3_09195; 5'-nucleotidase: CSC3H3_01145, CSC3H3_12840, CSC3H3_20640; 5'-nucleotidase / UDP-sugar diphosphatase: CSC3H3_08775.
Deoxyadenosine => Deoxyinosine. Deoxyadenosine + H2O <=> Deoxyinosine + Ammonia (R02556, EC 3.5.4.4). Catalysed by adenosine deaminase: CSC3H3_11235.
Deoxyinosine <=> Hypoxanthine. Deoxyinosine + Orthophosphate <=> Hypoxanthine + 2-Deoxy-D-ribose 1-phosphate (R02748, EC 2.4.2.1). Catalysed by purine-nucleoside phosphorylase: CSC3H3_08805.
AMP <=> Adenine. AMP + Diphosphate <=> Adenine + 5-Phospho-alpha-D-ribose 1-diphosphate (R00190, EC 2.4.2.7). Catalysed by adenine phosphoribosyltransferase: CSC3H3_07800.
Adenosine <=> Adenine. Adenosine + Orthophosphate <=> Adenine + alpha-D-Ribose 1-phosphate (R01561, EC 2.4.2.1). Catalysed by purine-nucleoside phosphorylase: CSC3H3_08805; purine-nucleoside/S-methyl-5'-thioadenosine phosphorylase / adenosine deaminase: CSC3H3_15515.
Xanthine => Xanthosine 5'-phosphate. Xanthosine 5'-phosphate + Diphosphate <=> Xanthine + 5-Phospho-alpha-D-ribose 1-diphosphate (R02142, EC 2.4.2.22, 2.4.2.8). Catalysed by hypoxanthine phosphoribosyltransferase: hpt; xanthine phosphoribosyltransferase: CSC3H3_00725.
Xanthosine 5'-phosphate => Xanthosine. Xanthosine 5'-phosphate + H2O <=> Xanthosine + Orthophosphate (R02719, EC 3.1.3.5). Catalysed by 5'-nucleotidase: CSC3H3_10895; 5'/3'-nucleotidase: CSC3H3_09195; 5'-nucleotidase / UDP-sugar diphosphatase: CSC3H3_08775.
Xanthosine <=> Xanthine. Xanthosine + Orthophosphate <=> Xanthine + alpha-D-Ribose 1-phosphate (R02297, EC 2.4.2.1). Catalysed by purine-nucleoside phosphorylase: CSC3H3_08805.
(S)-Allantoin <=> (R)(-)-Allantoin (R03925, EC 5.1.99.3). Catalysed by allantoin racemase: CSC3H3_18575.
(S)-Ureidoglycolate <=> Urea + Glyoxylate. (S)-Ureidoglycolate <=> Glyoxylate + Urea (R00776, EC 4.3.2.3). Catalysed by ureidoglycolate lyase: CSC3H3_17585.
Urea => HCO3- + Ammonia. Urea + 2 H2O <=> HCO3- + 2 Ammonia (R13420, EC 3.5.1.5). Catalysed by urease subunit alpha: ureC (CSC3H3_17415); urease subunit beta: CSC3H3_17420; urease subunit gamma: CSC3H3_17425.
ATP => AMP. ATP + H2O <=> AMP + Diphosphate (R00087, EC 3.6.1.9). Catalysed by nucleoside triphosphate diphosphatase: CSC3H3_09585.
ATP => 3',5'-Cyclic AMP. ATP <=> 3',5'-Cyclic AMP + Diphosphate (R00089, EC 4.6.1.1). Catalysed by adenylate cyclase: CSC3H3_00465, CSC3H3_03665, CSC3H3_08070, CSC3H3_10450, CSC3H3_12195, CSC3H3_12900, CSC3H3_15145, CSC3H3_20355.
3',5'-Cyclic AMP => AMP. 3',5'-Cyclic AMP + H2O <=> AMP (R00191, EC 3.1.4.53). Catalysed by 3',5'-cyclic-AMP phosphodiesterase: CSC3H3_07175, CSC3H3_14210.
Guanine => GMP. GMP + Diphosphate <=> Guanine + 5-Phospho-alpha-D-ribose 1-diphosphate (R01229, EC 2.4.2.22, 2.4.2.8). Catalysed by hypoxanthine phosphoribosyltransferase: hpt; xanthine phosphoribosyltransferase: CSC3H3_00725.
dGTP => dGMP. dGTP + H2O <=> dGMP + Diphosphate (R01855, EC 3.6.1.-). Catalysed by XTP/dITP diphosphohydrolase: rdgB (CSC3H3_19280).
dGMP <=> Deoxyguanosine. dGMP + H2O <=> Deoxyguanosine + Orthophosphate (R01968, EC 3.1.3.5, 3.1.3.89). Catalysed by 5'-nucleotidase: CSC3H3_10895; 5'/3'-nucleotidase: CSC3H3_09195; 5'-nucleotidase: CSC3H3_01145, CSC3H3_12840, CSC3H3_20640; 5'-nucleotidase / UDP-sugar diphosphatase: CSC3H3_08775.
dGMP <=> dGDP. ATP + dGMP <=> ADP + dGDP (R02090, EC 2.7.4.8). Catalysed by guanylate kinase: CSC3H3_11810.
N6-Succino-2-amino-2'-deoxyadenylate => dZMP. N6-Succino-2-amino-2'-deoxyadenylate <=> dZMP + Fumarate (R12851, EC 4.3.2.2). Catalysed by adenylosuccinate lyase: CSC3H3_13805.
dZMP => dZDP. dZMP + ATP <=> dZDP + ADP (R12852, EC 2.7.4.8). Catalysed by guanylate kinase: CSC3H3_11810.
dZDP => dZTP. dZDP + ATP <=> dZTP + ADP (R12853, EC 2.7.4.6). Catalysed by nucleoside-diphosphate kinase: CSC3H3_06210.
Deoxyguanosine <=> Guanine. Deoxyguanosine + Orthophosphate <=> Guanine + 2-Deoxy-D-ribose 1-phosphate (R01969, EC 2.4.2.1). Catalysed by purine-nucleoside phosphorylase: CSC3H3_08805.
dGTP => Deoxyguanosine. dGTP + H2O <=> Deoxyguanosine + Triphosphate (R01856, EC 3.1.5.1). Catalysed by dGTPase: CSC3H3_03140, CSC3H3_03720.
GTP => GMP. GTP + H2O <=> GMP + Diphosphate (R00426, EC 3.6.1.9). Catalysed by nucleoside triphosphate diphosphatase: CSC3H3_09585.
GTP => Guanosine 3'-diphosphate 5'-triphosphate. ATP + GTP <=> AMP + Guanosine 3'-diphosphate 5'-triphosphate (R00429, EC 2.7.6.5). Catalysed by GTP diphosphokinase / guanosine-3',5'-bis(diphosphate) 3'-diphosphatase: CSC3H3_09945.
Guanosine 3'-diphosphate 5'-triphosphate <=> Guanosine 3',5'-bis(diphosphate). Guanosine 3'-diphosphate 5'-triphosphate + H2O <=> Guanosine 3',5'-bis(diphosphate) + Orthophosphate (R03409, EC 3.6.1.11, 3.6.1.40). Catalysed by exopolyphosphatase / guanosine-5'-triphosphate,3'-diphosphate pyrophosphatase: CSC3H3_05360, CSC3H3_06305.
Guanosine 3',5'-bis(diphosphate) <=> GDP. Guanosine 3',5'-bis(diphosphate) + H2O <=> GDP + Diphosphate (R00336, EC 3.1.7.2). Catalysed by GTP diphosphokinase / guanosine-3',5'-bis(diphosphate) 3'-diphosphatase: CSC3H3_09945.
GTP => 3',5'-Cyclic GMP. GTP <=> 3',5'-Cyclic GMP + Diphosphate (R00434, EC 4.6.1.1). Catalysed by adenylate cyclase: CSC3H3_00465, CSC3H3_03665, CSC3H3_08070, CSC3H3_10450, CSC3H3_12195, CSC3H3_12900, CSC3H3_15145, CSC3H3_20355.
IDP <=> ITP. ATP + IDP <=> ADP + ITP (R00722, EC 2.7.4.6). Catalysed by nucleoside-diphosphate kinase: CSC3H3_06210.
ITP => IMP. ITP + H2O <=> IMP + Diphosphate (R00720, EC 3.6.1.66). Catalysed by XTP/dITP diphosphohydrolase: rdgB; nucleoside triphosphate diphosphatase: CSC3H3_09585.
ADP-ribose => D-Ribose 5-phosphate. ADP-ribose + H2O <=> AMP + D-Ribose 5-phosphate (R01054, EC 3.6.1.13, 3.6.1.-). Catalysed by ADP-ribose diphosphatase: nudF (CSC3H3_08035).
alpha-D-Ribose 1-phosphate <=> D-Ribose 5-phosphate (R01057, EC 5.4.2.7). Catalysed by phosphopentomutase: CSC3H3_09425.
XTP => Xanthosine 5'-phosphate. XTP + H2O <=> Xanthosine 5'-phosphate + Diphosphate (R02720, EC 3.6.1.66). Catalysed by XTP/dITP diphosphohydrolase: rdgB.
dIDP <=> dITP. ATP + dIDP <=> ADP + dITP (R03530, EC 2.7.4.6). Catalysed by nucleoside-diphosphate kinase: CSC3H3_06210.
dITP => 2'-Deoxyinosine 5'-phosphate. dITP + H2O <=> 2'-Deoxyinosine 5'-phosphate + Diphosphate (R03531, EC 3.6.1.66). Catalysed by XTP/dITP diphosphohydrolase: rdgB.
2',3'-Cyclic AMP => 3'-AMP. 2',3'-Cyclic AMP + H2O <=> 3'-AMP (R03537, EC 3.1.4.16). Catalysed by 2',3'-cyclic-nucleotide 2'-phosphodiesterase / 3'-nucleotidase: CSC3H3_16010; 2',3'-cyclic-nucleotide 2'-phosphodiesterase: CSC3H3_06860.
3'-AMP => Adenosine. 3'-AMP + H2O <=> Adenosine + Orthophosphate (R01562, EC 3.1.3.6). Catalysed by 2',3'-cyclic-nucleotide 2'-phosphodiesterase / 3'-nucleotidase: CSC3H3_16010; 5'/3'-nucleotidase: CSC3H3_09195.
2',3'-Cyclic GMP => Guanosine 3'-phosphate. 2',3'-Cyclic GMP + H2O <=> Guanosine 3'-phosphate (R05135, EC 3.1.4.16). Catalysed by 2',3'-cyclic-nucleotide 2'-phosphodiesterase / 3'-nucleotidase: CSC3H3_16010; 2',3'-cyclic-nucleotide 2'-phosphodiesterase: CSC3H3_06860.
Guanosine 3'-phosphate => Guanosine. Guanosine 3'-phosphate + H2O <=> Guanosine + Orthophosphate (R02148, EC 3.1.3.6). Catalysed by 2',3'-cyclic-nucleotide 2'-phosphodiesterase / 3'-nucleotidase: CSC3H3_16010; 5'/3'-nucleotidase: CSC3H3_09195.
Sulfate => Adenylyl sulfate. ATP + Sulfate <=> Diphosphate + Adenylyl sulfate (R00529, EC 2.7.7.4). Catalysed by bifunctional enzyme CysN/CysC: CSC3H3_12330; sulfate adenylyltransferase subunit 2: CSC3H3_12325.
Adenylyl sulfate => 3'-Phosphoadenylyl sulfate. ATP + Adenylyl sulfate <=> ADP + 3'-Phosphoadenylyl sulfate (R00509, EC 2.7.1.25). Catalysed by bifunctional enzyme CysN/CysC: CSC3H3_12330.

Compounds on the reference map, across all species:
ATP; ADP; CO2; Ammonia; AMP; GDP; Glycine; DNA; GTP; RNA; Glyoxylate; 3'-Phosphoadenylyl sulfate; Adenosine 3',5'-bisphosphate; Sulfate; L-Glutamine; ITP; Urea; IDP; D-Ribose 5-phosphate; 5-Phospho-alpha-D-ribose 1-diphosphate; IMP; dATP; GMP; Adenine; Carbamoyl phosphate; dADP; Oxalate; Adenosine; Adenylyl sulfate; Guanine; Hypoxanthine; dGTP; HCO3-; Inosine; ADP-ribose; Deoxyguanosine; dAMP; dGDP; dGMP; Urate; Xanthine; Guanosine; Allantoate; Deoxyadenosine; 3',5'-Cyclic AMP; (S)-Ureidoglycolate; alpha-D-Ribose 1-phosphate; Xanthosine 5'-phosphate; XTP; Oxalureate; 3',5'-Cyclic GMP; Guanosine 3',5'-bis(diphosphate); P1,P4-Bis(5'-adenosyl)tetraphosphate; P1,P4-Bis(5'-guanosyl) tetraphosphate; dIDP; dITP; 3'-AMP; Oxamate; Xanthosine; (S)-Ureidoglycine; (R)(-)-Allantoin; (S)-Allantoin; 2',3'-Cyclic AMP; N-Formiminoglycine; 5-Phosphoribosylamine; Aminoimidazole ribotide; Adenosine tetraphosphate; Inosine 5'-tetraphosphate; N6-(1,2-Dicarboxyethyl)-AMP; 5'-Phosphoribosylglycinamide; 5-Amino-4-imidazolecarboxyamide; 5'-Phosphoribosyl-N-formylglycinamide; P1,P4-Bis(5'-xanthosyl) tetraphosphate; Guanosine 3'-diphosphate 5'-triphosphate; 2-(Formamido)-N1-(5'-phosphoribosyl)acetamidine; 1-(5'-Phosphoribosyl)-5-amino-4-imidazolecarboxamide; 1-(5'-Phosphoribosyl)-5-formamido-4-imidazolecarboxamide; 1-(5-Phospho-D-ribosyl)-5-amino-4-imidazolecarboxylate; 1-(5'-Phosphoribosyl)-5-amino-4-(N-succinocarboxamide)-imidazole; 5-Aminoimidazole; Deoxyinosine; Urate-3-ribonucleoside; 5-Ureido-4-imidazole carboxylate; 5-Amino-4-imidazole carboxylate; Acetyl adenylate; Guanosine 3'-phosphate; 2',3'-Cyclic GMP; Imidazolone; 2'-Deoxyinosine 5'-phosphate; P1,P3-Bis(5'-adenosyl) triphosphate; 5'-Benzoylphosphoadenosine; 5'-Butyrylphosphoinosine; 5-Hydroxyisourate; 5-Hydroxy-2-oxo-4-ureido-2,5-dihydro-1H-imidazole-5-carboxylate; 5-Carboxyamino-1-(5-phospho-D-ribosyl)imidazole; N6-Succino-2-amino-2'-deoxyadenylate; dZMP; dZDP; dZTP; 8-Hydroxyadenine; 2,8-Dihydroxyadenine

Name of this pathway: Purine metabolism - Thalassospira marina
KEGG pathway thac00230
Class: Metabolism > Nucleotide metabolism

Modules complete in this genome:
De novo purine biosynthesis, PRPP + glutamine => IMP (M00048)
Adenine ribonucleotide biosynthesis, IMP => ADP,ATP (M00049)
Guanine ribonucleotide biosynthesis, IMP => GDP,GTP (M00050)
Deoxyribonucleotide biosynthesis, ADP/GDP/CDP/UDP => dATP/dGTP/dCTP/dUTP (M00053)
PRPP biosynthesis, ribose-5P => PRPP (M00005)
Guanine ribonucleotide degradation, GMP => Urate (M00959)
Adenine ribonucleotide degradation, AMP => Urate (M00958)

Related pathways:
Pentose phosphate pathway; Arginine biosynthesis; Alanine, aspartate and glutamate metabolism; Glycine, serine and threonine metabolism; Histidine metabolism; Glyoxylate and dicarboxylate metabolism; Thiamine metabolism; Riboflavin metabolism; Folate biosynthesis
